Organism: Durio zibethinus
Source: MapMan bin assignment (PLAZA 5.0)

Genes assigned to this bin (3):
- Duzib041G0192
- Duzib093G0152
- Duzib116G0199

MapMan bin: Carbohydrate metabolism > starch metabolism > degradation > phosphorylation > dikinase regulator (ESV1)
Identifier: 3.2.3.1.3
Parent bin: Carbohydrate metabolism > starch metabolism > degradation > phosphorylation
